MapMan bin: Protein translocation > nucleus > nucleocytoplasmic transport > nuclear pore complex (NPC) > inner ring > scaffold nucleoporin (NUP205)
Species: Zostera marina
Database: MapMan bin assignment (PLAZA 5.0)
Identifier: 23.5.1.1.2.1
Parent bin: Protein translocation > nucleus > nucleocytoplasmic transport > nuclear pore complex (NPC) > inner ring

Genes assigned to this bin (1):
- Zosma04g03900
